7-cyano-7-deazaguanine biosynthesis in Azomonas macrocytogenes

Class: Purine metabolism. Proteins placed by automatic annotation (unreviewed entries).

Member: 6-carboxytetrahydropterin synthase (EC 4.1.2.50). Genes: FHR87_000691 (A0A839SZK0), FHR87_002065 (A0A839T3J2)
  7,8-dihydroneopterin 3'-triphosphate + H2O = 6-carboxy-5,6,7,8-tetrahydropterin + triphosphate + acetaldehyde + 2 H(+) [RHEA:27966]
Member: 7-carboxy-7-deazaguanine synthase (EC 4.3.99.3). Genes: queE (FHR87_000606, A0A839T3C0)
  6-carboxy-5,6,7,8-tetrahydropterin + H(+) = 7-carboxy-7-carbaguanine + NH4(+) [RHEA:27974]
Member: 7-cyano-7-deazaguanine synthase (EC 6.3.4.20). Genes: queC (FHR87_000605, A0A839SYM2)
  7-carboxy-7-carbaguanine + NH4(+) + 2 ATP = 7-cyano-7-carbaguanine + 2 AMP + 2 diphosphate + 2 H(+) [RHEA:27982]
